2-deoxy-D-ribose 1-phosphate degradation in Thermotoga petrophila RKU-10

Class: Carbohydrate degradation. Proteins placed by automatic annotation (unreviewed entries).

Sub-pathway: D-glyceraldehyde 3-phosphate and acetaldehyde from 2-deoxy-alpha-D-ribose 1-phosphate
Step 2 of 2: deoxyribose-phosphate aldolase (EC 4.1.2.4). Genes: deoC (Tnap_1249, D2C3N0)
  2-deoxy-D-ribose 5-phosphate = D-glyceraldehyde 3-phosphate + acetaldehyde [RHEA:12821]
